Histidine metabolism in Marinobacter lutaoensis T5054
Subsystem of EMBL GEMs Marinobacter lutaoensis T5054, a genome-scale metabolic model of Marinobacter lutaoensis T5054. It holds 11 reactions and 11 genes.
The model file names no subsystems; reactions are grouped by the subsystem or pathway that their identifiers have in BiGG, VMH, KEGG or MetaCyc, so a group may be only a fragment of its pathway.

1. Allantoate amidinohydrolase  reversible (ALLTAHr), EC 3.5.3.4
   Allantoate + H2O ⇌ (-)-Ureidoglycolate + Urea  (cytosol)
   Genes: WP_076724394.1

2. Phosphoribosylpyrophosphate synthetase (PRPPS), EC 2.7.6.1
   ATP + Alpha-D-Ribose 5-phosphate ⇌ AMP + H+ + 5-Phospho-alpha-D-ribose 1-diphosphate  (cytosol)
   Genes: WP_076725238.1

3. ATP phosphoribosyltransferase (ATPPRT), EC 2.4.2.17
   ATP + 5-Phospho-alpha-D-ribose 1-diphosphate → Diphosphate + 1-(5-Phosphoribosyl)-ATP  (cytosol)
   Genes: WP_076722496.1

4. Phosphoribosyl-ATP pyrophosphatase (PRATPP), EC 3.6.1.31
   H2O + 1-(5-Phosphoribosyl)-ATP → H+ + Diphosphate + 1-(5-Phosphoribosyl)-AMP  (cytosol)
   Genes: WP_076724838.1

5. Phosphoribosyl-AMP cyclohydrolase (PRAMPC), EC 3.5.4.19
   H2O + 1-(5-Phosphoribosyl)-AMP → 1-(5-Phosphoribosyl)-5-[(5-phosphoribosylamino)methylideneamino]imidazole-4-carboxamide  (cytosol)
   Genes: WP_076724837.1

6. 1-(5-phosphoribosyl)-5-[(5-phosphoribosylamino)methylideneamino)imidazole-4-carboxamide isomerase (PRMICI), EC 5.3.1.16
   1-(5-Phosphoribosyl)-5-[(5-phosphoribosylamino)methylideneamino]imidazole-4-carboxamide ⇌ 5-[(5-phospho-1-deoxyribulos-1-ylamino)methylideneamino]-1-(5-phosphoribosyl)imidazole-4-carboxamide  (cytosol)
   Genes: WP_076724651.1

7. Imidazole-glycerol-3-phosphate synthase (IG3PS), EC 4.1.3.-
   L-Glutamine + 5-[(5-phospho-1-deoxyribulos-1-ylamino)methylideneamino]-1-(5-phosphoribosyl)imidazole-4-carboxamide → 5-Amino-1-(5-Phospho-D-ribosyl)imidazole-4-carboxamide + D-erythro-1-(Imidazol-4-yl)glycerol 3-phosphate + L-Glutamate + H+  (cytosol)
   Genes: WP_076724650.1 and WP_076724652.1

8. Imidazoleglycerol-phosphate dehydratase (IGPDH), EC 4.2.1.19
   D-erythro-1-(Imidazol-4-yl)glycerol 3-phosphate → H2O + 3-(Imidazol-4-yl)-2-oxopropyl phosphate  (cytosol)
   Genes: WP_076724653.1

9. Histidinol-phosphate transaminase (HSTPT), EC 2.6.1.9
   L-Glutamate + 3-(Imidazol-4-yl)-2-oxopropyl phosphate → 2-Oxoglutarate + L-Histidinol phosphate  (cytosol)
   Genes: WP_076722498.1

10. Histidinol-phosphatase (HISTP), EC 3.1.3.15
   H2O + L-Histidinol phosphate → L-Histidinol + Phosphate  (cytosol)

11. Histidinol dehydrogenase (HISTD), EC 1.1.1.23
   H2O + L-Histidinol + 2 NAD+ → 3 H+ + L-Histidine + 2 NADH  (cytosol)
   Genes: WP_076722497.1

Genes: WP_076724394.1, WP_076722496.1, WP_076722497.1, WP_076722498.1, WP_076724650.1, WP_076724652.1, WP_076724653.1, WP_076724837.1, WP_076724838.1, WP_076724651.1, WP_076725238.1